Nicotinate and nicotinamide metabolism in unclassified Eisenbergiella (metagenomic species pangenome msp_0085)
Subsystem of Gut microbiome atlas model msp_0085, a genome-scale metabolic model of unclassified Eisenbergiella (metagenomic species pangenome msp_0085). It holds 16 reactions.
The model file names no subsystems; reactions are grouped by the subsystem or pathway that their identifiers have in BiGG, VMH, KEGG or MetaCyc, so a group may be only a fragment of its pathway.

- H2O + NAD -> AMP + Nicotinamide ribonucleotide in the cytosol. NAD+ phosphohydrolase (EC 3.6.1.22, 3.6.1.9), no gene assigned.
- ATP + Nicotinamide ribonucleotide <-> NAD + PPi in the cytosol. ATP:nicotinamide-nucleotide adenylyltransferase (EC 2.7.7.1, 2.7.7.18), no gene assigned.
- H2O + Nicotinamide ribonucleotide -> NH3 + Nicotinate ribonucleotide in the cytosol. Nicotinamide-D-ribonucleotide amidohydrolase (EC 3.5.1.42), no gene assigned.
- PPi + Nicotinate ribonucleotide <-> H+ + PRPP + Niacin in the cytosol. Nicotinate D-ribonucleotide:pyrophosphate phosphoribosyltransferase (EC 2.4.2.11), no gene assigned.
- Phosphate + Nicotinate D-ribonucleoside <-> Niacin + Ribose 1-phosphate in the cytosol. Nicotinate D-ribonucleoside:orthophosphate ribosyltransferase (EC 2.4.2.1), no gene assigned.
- Phosphate + N-Ribosylnicotinamide <-> Nicotinamide + Ribose 1-phosphate in the cytosol. N-Ribosylnicotinamide:orthophosphate ribosyltransferase (EC 2.4.2.1), no gene assigned.
- H2O + Nicotinamide -> NH3 + Niacin in the cytosol. Nicotinamide amidohydrolase (EC 3.5.1.19), no gene assigned.
- ATP + Nicotinate ribonucleotide <-> PPi + Deamido-NAD in the cytosol. ATP:nicotinamide-nucleotide adenylyltransferase (EC 2.7.7.1, 2.7.7.18), no gene assigned.
- H2O + ATP + L-Glutamine + Deamido-NAD -> NAD + PPi + AMP + L-Glutamate in the cytosol. Deamido-NAD+:L-glutamine amido-ligase (AMP-forming) (EC 6.3.5.1), no gene assigned.
- H2O + Deamido-NAD -> AMP + Nicotinate ribonucleotide in the cytosol. Deamino-NAD+ nucleotidohydrolase (EC 3.6.1.9, 3.6.1.22), no gene assigned.
- H2O + Nicotinate ribonucleotide -> Phosphate + H+ + Nicotinate D-ribonucleoside in the cytosol. Nicotinate D-ribonucleotide phosphohydrolase (EC 3.1.3.5), no gene assigned.
- H2O + Nicotinamide ribonucleotide -> Phosphate + H+ + N-Ribosylnicotinamide in the cytosol. Nicotinamide ribonucleotide phosphohydrolase (EC 3.1.3.5), no gene assigned.
- H2O + N-Ribosylnicotinamide -> H+ + D-Ribose + Nicotinamide in the cytosol. N-Ribosylnicotinamide ribohydrolase (EC 3.2.2.1), no gene assigned.
- ATP + NAD -> NADP + ADP in the cytosol. ATP:NAD+ 2'-phosphotransferase (EC 2.7.1.23), no gene assigned.
- O2 + L-Aspartate -> H2O2 + H+ + Iminoaspartate in the cytosol. L-aspartate oxidase (EC 1.4.3.16), no gene assigned.
- 2,3-Dimethylmalate <-> H2O + Dimethylmaleic acid in the cytosol. 2,3-Dimethylmalate hydro-lyase (EC 4.2.1.85), no gene assigned.